Organism: Arabidopsis thaliana
Source: MapMan bin assignment (MapMan store resource 532)

Genes assigned to this bin (1):
- AT4G38495 (chromatin-remodeling complex subunit)

MapMan bin: Chromatin organisation > nucleosome remodeling > INO80 chromatin remodeling complex > component IES6
Identifier: 12.4.3.4
Parent bin: Chromatin organisation > nucleosome remodeling > INO80 chromatin remodeling complex
